Organism: Arabidopsis thaliana
Source: MapMan bin assignment (MapMan store resource 532)

Genes assigned to this bin (1):
- GalAK (galacturonic acid kinase)

MapMan bin: Carbohydrate metabolism > nucleotide sugar biosynthesis > UDP-D-galacturonic acid biosynthesis > salvage biosynthesis > galacturonokinase
Identifier: 3.13.4.2.1
Parent bin: Carbohydrate metabolism > nucleotide sugar biosynthesis > UDP-D-galacturonic acid biosynthesis > salvage biosynthesis
